Ommochrome biosynthesis in Ignelater luminosus

Class: Pigment biosynthesis. Proteins placed by automatic annotation (unreviewed entries).

Member: tryptophan 2,3-dioxygenase (EC 1.13.11.11). Genes: ILUMI_05605 (A0A8K0GG78)
  L-tryptophan + O2 = N-formyl-L-kynurenine [RHEA:24536]
